5-phospho-alpha-D-ribose 1-diphosphate biosynthesis in Liquorilactobacillus mali KCTC 3596 = DSM 20444

Class: Metabolic intermediate biosynthesis. Proteins placed by automatic annotation (unreviewed entries).

Sub-pathway: 5-phospho-alpha-D-ribose 1-diphosphate from D-ribose 5-phosphate (route I)
Step 1 of 1: ribose-phosphate diphosphokinase (EC 2.7.6.1). Genes: prs (FD00_GL000512, J1F0J7), prs (FD00_GL000578, A0A0R2E130)
  D-ribose 5-phosphate + ATP = 5-phospho-alpha-D-ribose 1-diphosphate + AMP + H(+) [RHEA:15609]
